Peroxisomal fatty acid beta-oxidation in Coprinopsis marcescibilis

Class: Lipid metabolism. Proteins placed by automatic annotation (unreviewed entries).

Other members. Genes: FA15DRAFT_676632 (A0A5C3K970)
